Organism: Pseudemcibacter aquimaris Y4, genome GCF_028869115.1 (Alphaproteobacteria); 2 of 3 orthologous groups of one pathway present.

- SrkA, Homoserine kinase (COG2334; EC 2.7.1.39): KW060_RS02170 (WP_249036838.1, 322 aa), KW060_RS07995 (WP_249034288.1, 1010 aa), KW060_RS12470 (WP_249035715.1, 323 aa)
- ThrC, Threonine synthase (COG0498; EC 4.2.3.1): KW060_RS02365 (WP_249036979.1, 462 aa), KW060_RS13025 (WP_249035824.1, 419 aa)
Not found in this genome: ThrB (COG0083)

Pathway or system: Threonine biosynthesis.
